Organism: Solanum tuberosum
Source: MapMan bin assignment (PLAZA 5.0)

Genes assigned to this bin (1):
- LOC102577647 (phosphoglycerate kinase, chloroplastic)

MapMan bin: Photosynthesis > calvin cycle > phosphoglycerate kinase
Identifier: 1.2.2
Parent bin: Photosynthesis > calvin cycle
